MapMan bin: Cytoskeleton organisation > actin and tubulin folding > post-CCT Tubulin folding pathway > TFC tubulin folding cofactors > cofactor (TFC-C)
Species: Spirodela polyrhiza
Database: MapMan bin assignment (PLAZA 5.0)
Identifier: 20.3.3.1.3
Parent bin: Cytoskeleton organisation > actin and tubulin folding > post-CCT Tubulin folding pathway > TFC tubulin folding cofactors

Genes assigned to this bin (1):
- Spipo15G0011800
